# Microbacterium sp. LWH13-1.2

Carbohydrate-active enzymes of this genome, by CAZy family (locus or protein name [GenBank protein]).
Taxonomy ID: 3135260
Lineage: cellular organisms; Bacteria; Bacillati; Actinomycetota; Actinomycetes; Micrococcales; Microbacteriaceae; Microbacterium; unclassified Microbacterium
Glycoside Hydrolases (GH) in 60 proteins; GlycosylTransferases (GT) in 29 proteins; Polysaccharide Lyases (PL) in 1 proteins; Carbohydrate Esterases (CE) in 2 proteins; Carbohydrate-Binding Modules (CBM) in 10 proteins

GH1
  MRBLWH13_003638 [WZO47148.1]
  MRBLWH13_000504 [WZO44067.1]
  MRBLWH13_001991 [WZO45524.1]
GH2
  MRBLWH13_003277 [WZO46788.1]
  MRBLWH13_002473 [WZO45994.1]
GH3
  MRBLWH13_000168 [WZO43737.1]
  MRBLWH13_001625 [WZO45167.1]
  MRBLWH13_000063 [WZO43636.1]
  MRBLWH13_003610 [WZO47120.1]
  MRBLWH13_000369 [WZO43935.1]
  MRBLWH13_002401 [WZO45923.1]
GH5
  MRBLWH13_002789 [WZO46304.1]
  MRBLWH13_002941 [WZO46456.1]
GH13
  MRBLWH13_003621 [WZO47131.1]
  MRBLWH13_003043 [WZO46557.1]
  MRBLWH13_001160 [WZO44715.1]
  MRBLWH13_000290 (TreY) [WZO43857.1]
  MRBLWH13_002595 (fragment) [WZO46114.1]
GH13+GH13
  MRBLWH13_002761 (PulA) [WZO46276.1]
GH15
  MRBLWH13_002199 [WZO45724.1]
GH16
  MRBLWH13_001525 [WZO45068.1]
GH18
  MRBLWH13_002946 [WZO46461.1]
GH20
  MRBLWH13_000524 [WZO44087.1]
  MRBLWH13_003625 [WZO47135.1]
  MRBLWH13_000515 [WZO44078.1]
GH27
  MRBLWH13_000900 [WZO44460.1]
GH29
  MRBLWH13_003295 [WZO46806.1]
  MRBLWH13_003294 [WZO46805.1]
GH31
  MRBLWH13_000505 (YicI) [WZO44068.1]
GH32
  MRBLWH13_003506 [WZO47016.1]
GH35
  MRBLWH13_003006 [WZO46520.1]
  MRBLWH13_000609 [WZO44172.1]
GH36
  MRBLWH13_003029 [WZO46543.1]
  MRBLWH13_000901 [WZO44461.1]
GH38
  MRBLWH13_002464 [WZO45985.1]
  MRBLWH13_002939 [WZO46454.1]
GH42
  MRBLWH13_002759 [WZO46274.1]
  MRBLWH13_003566 [WZO47076.1]
  MRBLWH13_003033 [WZO46547.1]
GH43
  MRBLWH13_003276 [WZO46787.1]
  MRBLWH13_003282 [WZO46793.1]
GH51
  MRBLWH13_002790 [WZO46305.1]
GH53+CBM61
  MRBLWH13_003570 [WZO47080.1]
GH65
  MRBLWH13_002165 [WZO45692.1]
GH92
  MRBLWH13_002945 [WZO46460.1]
GH95
  MRBLWH13_000907 [WZO44467.1]
GH114
  MRBLWH13_002412 [WZO45934.1]
GH127
  MRBLWH13_002776 [WZO46291.1]
GH130
  MRBLWH13_001782 [WZO45321.1]
  MRBLWH13_002466 [WZO45987.1]
GH159
  MRBLWH13_000189 [WZO43758.1]
GH184
  MRBLWH13_002170 [WZO45697.1]
GH193
  MRBLWH13_002229 [WZO45753.1]
GT2
  MRBLWH13_000106 [WZO43679.1]
  MRBLWH13_002339 [WZO45861.1]
  MRBLWH13_000446 [WZO44009.1]
  MRBLWH13_000804 [WZO44364.1]
  MRBLWH13_000781 [WZO44342.1]
  MRBLWH13_000803 [WZO44363.1]
  MRBLWH13_000818 [WZO44378.1]
  MRBLWH13_000709 [WZO44271.1]
  MRBLWH13_003474 [WZO46984.1]
  MRBLWH13_000813 [WZO44373.1]
GT4
  MRBLWH13_001409 [WZO44954.1]
  MRBLWH13_002931 [WZO46446.1]
  MRBLWH13_002932 [WZO46447.1]
  MRBLWH13_001784 [WZO45323.1]
  MRBLWH13_001007 [WZO44566.1]
  MRBLWH13_000807 [WZO44367.1]
  MRBLWH13_000119 [WZO43692.1]
  MRBLWH13_000116 [WZO43689.1]
  MRBLWH13_001516 (GlgA) [WZO45059.1]
GT20
  MRBLWH13_001057 [WZO44614.1]
GT28
  MRBLWH13_001747 [WZO45286.1]
GT35
  MRBLWH13_000031 [WZO43604.1]
GT39
  MRBLWH13_002001 [WZO45534.1]
GT51
  MRBLWH13_002149 [WZO45677.1]
GT119
  MRBLWH13_001748 (FtsW) [WZO45287.1]
  MRBLWH13_003223 [WZO46735.1]
GTnc
  MRBLWH13_000798 [WZO44358.1]
  MRBLWH13_000790 [WZO44351.1]
  MRBLWH13_000823 [WZO44383.1]
PL11
  MRBLWH13_002899 [WZO46414.1]
CE7
  MRBLWH13_000906 [WZO44466.1]
CE9
  MRBLWH13_000523 (NagA) [WZO44086.1]
CBM22+CBM22+GH43+CBM6
  MRBLWH13_002787 [WZO46302.1]
CBM32+GH92+CBM32
  MRBLWH13_003208 [WZO46720.1]
CBM48+GH13
  MRBLWH13_001161 (GlgX) [WZO44716.1]
  MRBLWH13_000289 (TreZ) [WZO43856.1]
  MRBLWH13_001159 (GlgB) [WZO44714.1]
  MRBLWH13_000291 (GlgX) [WZO43858.1]
CBM50
  MRBLWH13_001864 [WZO45399.1]
CBM50+CBM50+CBM50+GH184
  MRBLWH13_001759 [WZO45298.1]